One subsystem of 33007.25 (emmamglass/ProbioticsAndWomensHealth), a genome-scale metabolic model of Winkia neuii: 6 reactions and 16 genes.
The model file names no subsystems; reactions are grouped by the subsystem or pathway that their identifiers have in BiGG, VMH, KEGG or MetaCyc, so a group may be only a fragment of its pathway.
Gene identifiers with a prefix, such as tum:CBW65_19860, appear to be sequence matches in KEGG and can belong to other species.

1. Hydrogen selenide:NADP+ oxidoreductase, EC 1.8.1.-, 1.8.1.9
   Selenite + 3 NADPH + 4 H+ ⇌ Selenide + 3 H2O + 3 NADP  (cytosol)
   Genes: tum:CBW65_19860 or mter:4434518_02166 or ard:AXF14_04775 or msal:DSM43276_02439 or bgw:VE98_C0001G0482

2. Selenide,Water Dikinase, EC 2.7.9.3
   H2O + ATP + Selenide ⇌ Selenophosphate + Phosphate + AMP + H+  (cytosol)
   Genes: fmr:Fuma_01201

3. methaneselenol:NADP+ oxidoreductase, EC 1.8.1.9
   Methylselenic acid + 2 NADPH + 3 H+ ⇌ Methaneselenol + 2 H2O + 2 NADP  (cytosol)
   Genes: tum:CBW65_19860 or mter:4434518_02166 or ard:AXF14_04775 or msal:DSM43276_02439 or bgw:VE98_C0001G0482

4. ATP:selenate adenylyltransferase, EC 2.7.7.4
   Selenate + ATP ⇌ PPi + Adenylylselenate  (cytosol)
   Genes: cdq:BOQ54_18705 or brq:CIT40_27720 or pmob:HG718_01310 or aol:S58_11700 or bju:BJ6T_83700

5. Selenocystathionine L-homocysteine-lyase (deaminating), EC 4.4.1.8
   Selenocystathionine + H2O ⇌ NH3 + Pyruvate + Selenohomocysteine  (cytosol)
   Genes: egv:EGCR1_14415 or mcu:HMPREF0573_10336 or asg:FB03_05160

6. 5-methyltetrahydropteroyltri-L-glutamate:L-selenohomocysteine Se-methyltransferase, EC 2.1.1.13, 2.1.1.14
   Selenohomocysteine + 5-Methyltetrahydropteroyltri-L-glutamate ⇌ Tetrahydropteroyltri-L-glutamate + Selenomethionine  (cytosol)
   Genes: cfk:CFRA_05620 or tea:KUI_0338

Subsystem: Selenocompound metabolism